Vitamin B6 metabolism - Pontivivens ytuae
KEGG pathway poz00750
Organism: Pontivivens ytuae (Prokaryotes > Bacteria > Alphaproteobacteria > Pontivivens)
Genes are placed on KEGG's reference pathway by orthology. The organism may not use every step.
Class: Metabolism > Metabolism of cofactors and vitamins

## Pyridoxal phosphate biosynthesis, erythrose-4P => pyridoxal-P (module M00124, partly present)
1) D-Erythrose 4-phosphate <=> 4-Phospho-D-erythronate. Reaction R01825. No gene is listed for this step.
2) 4-Phospho-D-erythronate <=> 2-Oxo-3-hydroxy-4-phosphobutanoate. Reaction R04210. No gene is listed for this step.
3) 2-Oxo-3-hydroxy-4-phosphobutanoate <=> O-Phospho-4-hydroxy-L-threonine. O-Phospho-4-hydroxy-L-threonine + 2-Oxoglutarate <=> 2-Oxo-3-hydroxy-4-phosphobutanoate + L-Glutamate (R05085, EC 2.6.1.52). Catalysed by phosphoserine aminotransferase: I0K15_20020.
4) O-Phospho-4-hydroxy-L-threonine => 2-Amino-3-oxo-4-phosphonooxybutyrate. O-Phospho-4-hydroxy-L-threonine + NAD+ <=> 2-Amino-3-oxo-4-phosphonooxybutyrate + NADH + H+ (R05681, EC 1.1.1.262). Catalysed by 4-hydroxythreonine-4-phosphate dehydrogenase: pdxA (I0K15_19390).
5) 2-Amino-3-oxo-4-phosphonooxybutyrate => 3-Amino-2-oxopropyl phosphate. 2-Amino-3-oxo-4-phosphonooxybutyrate <=> 3-Amino-2-oxopropyl phosphate + CO2 (R07406, EC 1.1.1.262). Catalysed by 4-hydroxythreonine-4-phosphate dehydrogenase: pdxA.
6) 3-Amino-2-oxopropyl phosphate => Pyridoxine phosphate. 3-Amino-2-oxopropyl phosphate + 1-Deoxy-D-xylulose 5-phosphate <=> Pyridoxine phosphate + Orthophosphate + 2 H2O (R05838, EC 2.6.99.2). Catalysed by pyridoxine 5-phosphate synthase: I0K15_01205.
7) Pyridoxine phosphate => Pyridoxal phosphate. Pyridoxine phosphate + Oxygen <=> Hydrogen peroxide + Pyridoxal phosphate (R00278, EC 1.4.3.5). Catalysed by pyridoxamine 5'-phosphate oxidase: pdxH (I0K15_01765), I0K15_05330.

## Further reactions
- O-Phospho-4-hydroxy-L-threonine => 4-Hydroxy-L-threonine. O-Phospho-4-hydroxy-L-threonine + H2O <=> 4-Hydroxy-L-threonine + Orthophosphate (R05086, EC 4.2.3.1). Catalysed by threonine synthase: I0K15_10775.
- Pyridoxine <=> Pyridoxal. Pyridoxine + NADP+ <=> Pyridoxal + NADPH + H+ (R01708, EC 1.1.1.65). Catalysed by pyridoxine 4-dehydrogenase: I0K15_18705.
- Pyridoxine <=> Pyridoxal. Pyridoxine + Oxygen <=> Pyridoxal + Hydrogen peroxide (R01711, EC 1.4.3.5). Catalysed by pyridoxamine 5'-phosphate oxidase: pdxH, I0K15_05330.
- Pyridoxamine phosphate => Pyridoxal phosphate. Pyridoxamine phosphate + H2O + Oxygen <=> Pyridoxal phosphate + Ammonia + Hydrogen peroxide (R00277, EC 1.4.3.5). Catalysed by pyridoxamine 5'-phosphate oxidase: pdxH, I0K15_05330.
- Pyridoxamine <=> Pyridoxal. Pyridoxamine + H2O + Oxygen <=> Pyridoxal + Ammonia + Hydrogen peroxide (R01710, EC 1.4.3.5). Catalysed by pyridoxamine 5'-phosphate oxidase: pdxH, I0K15_05330.
